A KEGG organism pathway
Organism: Flavobacterium bizetiae (Prokaryotes > Bacteria > Bacteroidota > Flavobacterium)
Derived from the reference map by orthology, which does not show that the pathway is active here.

[Reaction sequence 1]
1) Lycopene <=> gamma-Carotene (R05341, EC 5.5.1.19). Catalysed by lycopene beta-cyclase: L0669_04745.
2) gamma-Carotene <=> beta-Carotene (R03824, EC 5.5.1.19). Catalysed by lycopene beta-cyclase: L0669_04745.
3) beta-Carotene => beta-Cryptoxanthin. beta-Carotene + 2 Reduced ferredoxin + H+ + Oxygen <=> beta-Cryptoxanthin + 2 Oxidized ferredoxin + H2O (R07558, EC 1.14.15.24). Catalysed by beta-carotene 3-hydroxylase: L0669_00375.
4) beta-Cryptoxanthin => Zeaxanthin. beta-Cryptoxanthin + 2 Reduced ferredoxin + H+ + Oxygen <=> Zeaxanthin + 2 Oxidized ferredoxin + H2O (R07559, EC 1.14.15.24). Catalysed by beta-carotene 3-hydroxylase: L0669_00375.

[Reaction sequence 2 (genes listed for only part of it)]
1) Lycopene => delta-Carotene. Reaction R06963. No gene is listed for this step.
2) delta-Carotene <=> alpha-Carotene (R06962, EC 5.5.1.19). Catalysed by lycopene beta-cyclase: L0669_04745.
3) alpha-Carotene => Zeinoxanthin. alpha-Carotene + 2 Reduced ferredoxin + H+ + Oxygen <=> Zeinoxanthin + 2 Oxidized ferredoxin + H2O (R07530, EC 1.14.15.24). Catalysed by beta-carotene 3-hydroxylase: L0669_00375.
4) Zeinoxanthin => Lutein. Reaction R07531. No gene is listed for this step.

[Further reactions]
* 15-cis-Phytoene => all-trans-Phytofluene. 15-cis-Phytoene + Acceptor <=> all-trans-Phytofluene + Reduced acceptor (R09692, EC 1.3.99.28, 1.3.99.29, 1.3.99.31). Catalysed by phytoene desaturase: crtI (L0669_00365).
* all-trans-Phytofluene => all-trans-zeta-Carotene. all-trans-Phytofluene + Acceptor <=> all-trans-zeta-Carotene + Reduced acceptor (R04787, EC 1.3.99.28, 1.3.99.29, 1.3.99.31). Catalysed by phytoene desaturase: crtI.
* all-trans-zeta-Carotene => all-trans-Neurosporene. all-trans-zeta-Carotene + Reduced acceptor + Oxygen <=> all-trans-Neurosporene + 2 H2O + Acceptor (R04798, EC 1.3.99.26, 1.3.99.28, 1.3.99.31). Catalysed by phytoene desaturase: crtI.
* all-trans-Neurosporene => Lycopene. all-trans-Neurosporene + Reduced acceptor + Oxygen <=> Lycopene + Acceptor + 2 H2O (R04800, EC 1.3.99.26, 1.3.99.31). Catalysed by phytoene desaturase: crtI.
* Canthaxanthin => Phoenicoxanthin. Canthaxanthin + 2 Reduced ferredoxin + H+ + Oxygen <=> Phoenicoxanthin + 2 Oxidized ferredoxin + H2O (R07568, EC 1.14.15.24). Catalysed by beta-carotene 3-hydroxylase: L0669_00375.
* Phoenicoxanthin => Astaxanthin. Phoenicoxanthin + 2 Reduced ferredoxin + H+ + Oxygen <=> Astaxanthin + 2 Oxidized ferredoxin + H2O (R07572, EC 1.14.15.24). Catalysed by beta-carotene 3-hydroxylase: L0669_00375.
* all-trans-Neurosporene <=> beta-Zeacarotene (R04801, EC 5.5.1.19). Catalysed by lycopene beta-cyclase: L0669_04745.
* beta-Zeacarotene <=> 7,8-Dihydro-beta-carotene (R07856, EC 5.5.1.19). Catalysed by lycopene beta-cyclase: L0669_04745.
* alpha-Cryptoxanthin => Lutein. alpha-Cryptoxanthin + 2 Reduced ferredoxin + H+ + Oxygen <=> Lutein + 2 Oxidized ferredoxin + H2O (R07851, EC 1.14.15.24). Catalysed by beta-carotene 3-hydroxylase: L0669_00375.
* Echinenone => 3'-Hydroxyechinenone. Echinenone + 2 Reduced ferredoxin + H+ + Oxygen <=> 3'-Hydroxyechinenone + 2 Oxidized ferredoxin + H2O (R07561, EC 1.14.15.24). Catalysed by beta-carotene 3-hydroxylase: L0669_00375.
* 3'-Hydroxyechinenone => Adonixanthin. 3'-Hydroxyechinenone + 2 Reduced ferredoxin + H+ + Oxygen <=> Adonixanthin + 2 Oxidized ferredoxin + H2O (R07569, EC 1.14.15.24). Catalysed by beta-carotene 3-hydroxylase: L0669_00375.
* Echinenone => 3-Hydroxyechinenone. Echinenone + 2 Reduced ferredoxin + H+ + Oxygen <=> 3-Hydroxyechinenone + 2 Oxidized ferredoxin + H2O (R07562, EC 1.14.15.24). Catalysed by beta-carotene 3-hydroxylase: L0669_00375.
* 3-Hydroxyechinenone => Adonixanthin. 3-Hydroxyechinenone + 2 Reduced ferredoxin + H+ + Oxygen <=> Adonixanthin + 2 Oxidized ferredoxin + H2O (R07570, EC 1.14.15.24). Catalysed by beta-carotene 3-hydroxylase: L0669_00375.

This pathway is Carotenoid biosynthesis - Flavobacterium bizetiae.
KEGG pathway fbi00906
Class: Metabolism > Metabolism of terpenoids and polyketides

[Modules complete in this genome]
* Zeaxanthin biosynthesis, lycopene => beta-carotene => zeaxanthin (M01045)
